L-leucine biosynthesis in Parazoarcus communis

Class: Amino-acid biosynthesis. Proteins placed by automatic annotation (unreviewed entries).

Sub-pathway: L-leucine from 3-methyl-2-oxobutanoate
Step 1 of 4: 2-isopropylmalate synthase (EC 2.3.3.13). Genes: leuA (CEW83_14950, A0A2U8GRM1), leuA (CEW83_09080, A0A2U8GS73)
  3-methyl-2-oxobutanoate + acetyl-CoA + H2O = (2S)-2-isopropylmalate + CoA + H(+) [RHEA:21524]
Step 2 of 4: 3-isopropylmalate dehydratase (EC 4.2.1.33). Genes: leuD (CEW83_00405, A0A2U8GK43), leuC (CEW83_00400, A0A2U8GKG8), leuC (CEW83_02920, A0A2U8GL47), leuD (CEW83_02925, A0A2U8GLI5)
  (2R,3S)-3-isopropylmalate = (2S)-2-isopropylmalate [RHEA:32287]
Step 3 of 4: 3-isopropylmalate dehydrogenase (EC 1.1.1.85). Genes: leuB (CEW83_00410, A0A2U8GKH0)
  (2R,3S)-3-isopropylmalate + NAD(+) = 4-methyl-2-oxopentanoate + CO2 + NADH [RHEA:32271]
Step 4 of 4: branched-chain-amino-acid transaminase (EC 2.6.1.42). Genes: ilvE (CEW83_10075, A0A2U8GPS1)
  L-leucine + 2-oxoglutarate = 4-methyl-2-oxopentanoate + L-glutamate [RHEA:18321]
  L-isoleucine + 2-oxoglutarate = (S)-3-methyl-2-oxopentanoate + L-glutamate [RHEA:24801]
  L-valine + 2-oxoglutarate = 3-methyl-2-oxobutanoate + L-glutamate [RHEA:24813]
Step 4 of 4: branched-chain-amino-acid transaminase (EC 2.6.1.42). Genes: ilvE (CEW83_14675, A0A2U8GV33)
  L-leucine + 2-oxoglutarate = 4-methyl-2-oxopentanoate + L-glutamate [RHEA:18321]
  L-valine + 2-oxoglutarate = 3-methyl-2-oxobutanoate + L-glutamate [RHEA:24813]
  L-isoleucine + 2-oxoglutarate = (S)-3-methyl-2-oxopentanoate + L-glutamate [RHEA:24801]
